Organism: Citrus sinensis. Proteins placed by automatic annotation (unreviewed entries).

Sub-pathway: L-glutamate 5-semialdehyde from L-glutamate
Step 2 of 2: glutamate-5-semialdehyde dehydrogenase (EC 1.2.1.41); glutamate 5-kinase (EC 2.7.2.11). Genes: CISIN_1g004665mg (A0A067DYR2), CISIN_1g005131mg (A0A067FP92)
  L-glutamate 5-semialdehyde + phosphate + NADP(+) = L-glutamyl 5-phosphate + NADPH + H(+) [RHEA:19541]
  L-glutamate + ATP = L-glutamyl 5-phosphate + ADP [RHEA:14877]

Sub-pathway: L-glutamate 5-semialdehyde from L-ornithine
Step 1 of 1: ornithine aminotransferase (EC 2.6.1.13). Genes: CISIN_1g012138mg (A0A067G774)
  a 2-oxocarboxylate + L-ornithine = L-glutamate 5-semialdehyde + an L-alpha-amino acid [RHEA:13877]

Sub-pathway: L-proline from L-glutamate 5-semialdehyde
Step 1 of 1: pyrroline-5-carboxylate reductase (EC 1.5.1.2). Genes: CISIN_1g023866mg (A0A067EGT3)
  L-proline + NAD(+) = (S)-1-pyrroline-5-carboxylate + NADH + 2 H(+) [RHEA:14105]
  L-proline + NADP(+) = (S)-1-pyrroline-5-carboxylate + NADPH + 2 H(+) [RHEA:14109]
Step 1 of 1: pyrroline-5-carboxylate reductase (EC 1.5.1.2). Genes: CISIN_1g023866mg (A0A067EFZ1)
  L-proline + NADP(+) = (S)-1-pyrroline-5-carboxylate + NADPH + 2 H(+) [RHEA:14109]
Step 1 of 1: pyrroline-5-carboxylate reductase (EC 1.5.1.2). Genes: CISIN_1g023866mg (A0A067E8C8)
  L-proline + NADP(+) = (S)-1-pyrroline-5-carboxylate + NADPH + 2 H(+) [RHEA:14109]
  L-proline + NAD(+) = (S)-1-pyrroline-5-carboxylate + NADH + 2 H(+) [RHEA:14105]

Pathway: L-proline biosynthesis (amino-acid biosynthesis) in Citrus sinensis.
